L-cysteine biosynthesis in Vagococcus humatus

Class: Amino-acid biosynthesis. Proteins placed by automatic annotation (unreviewed entries).

Sub-pathway: L-cysteine from L-serine
Step 1 of 2: serine O-acetyltransferase (EC 2.3.1.30). Genes: C7P63_05275 (A0A429Z659)
  L-serine + acetyl-CoA = O-acetyl-L-serine + CoA [RHEA:24560]
Step 2 of 2: cysteine synthase (EC 2.5.1.47). Genes: cysK (C7P63_05280, A0A3R9ZW67)
  O-acetyl-L-serine + hydrogen sulfide = L-cysteine + acetate [RHEA:14829]
